Carbon fixation in photosynthetic organisms - Simiduia litorea
KEGG pathway slio00710
Organism: Simiduia litorea (Prokaryotes > Bacteria > other Gammaproteobacteria > Simiduia)
The steps and any description are KEGG's general ones. This genome's genes are matched to them by orthology.
Only part of this genome's gene assignments is listed here.
Class: Metabolism > Energy metabolism

## CAM (Crassulacean acid metabolism), dark (module M00168, complete in this genome)
1) Phosphoenolpyruvate + CO2 => Oxaloacetate. Orthophosphate + Oxaloacetate <=> H2O + Phosphoenolpyruvate + CO2 (R00345, EC 4.1.1.31). Catalysed by phosphoenolpyruvate carboxylase: ppc (R50072_01930).
2) Oxaloacetate => (S)-Malate. (S)-Malate + NAD+ <=> Oxaloacetate + NADH + H+ (R00342, EC 1.1.1.37). Catalysed by malate dehydrogenase: R50072_17830.

## Reductive pentose phosphate cycle (Calvin cycle) (module M00165, partly present)
1) CO2 + D-Ribulose 1,5-bisphosphate => 3-Phospho-D-glycerate. Reaction R00024.
2) 3-Phospho-D-glycerate => 3-Phospho-D-glyceroyl phosphate. ATP + 3-Phospho-D-glycerate <=> ADP + 3-Phospho-D-glyceroyl phosphate (R01512, EC 2.7.2.3). Catalysed by phosphoglycerate kinase: R50072_36230.
3) 3-Phospho-D-glyceroyl phosphate => D-Glyceraldehyde 3-phosphate. D-Glyceraldehyde 3-phosphate + Orthophosphate + NAD+ <=> 3-Phospho-D-glyceroyl phosphate + NADH + H+ (R01061, EC 1.2.1.12). Catalysed by glyceraldehyde 3-phosphate dehydrogenase (phosphorylating): gap (R50072_13320), R50072_16360.
4) D-Glyceraldehyde 3-phosphate <=> Glycerone phosphate (R01015, EC 5.3.1.1). Catalysed by triosephosphate isomerase (TIM): tpiA (R50072_29490).
5) D-Glyceraldehyde 3-phosphate + Glycerone phosphate => D-Fructose 1,6-bisphosphate. D-Fructose 1,6-bisphosphate <=> Glycerone phosphate + D-Glyceraldehyde 3-phosphate (R01068, EC 4.1.2.13). Catalysed by fructose-bisphosphate aldolase, class II: fba (R50072_36220).
6) D-Fructose 1,6-bisphosphate => D-Fructose 6-phosphate. Reaction R00762.
7) D-Fructose 6-phosphate + D-Glyceraldehyde 3-phosphate <=> D-Erythrose 4-phosphate + D-Xylulose 5-phosphate (R01067, EC 2.2.1.1). Catalysed by transketolase: tkt (R50072_36250).
8) D-Erythrose 4-phosphate + Glycerone phosphate => Sedoheptulose 1,7-bisphosphate. Sedoheptulose 1,7-bisphosphate <=> Glycerone phosphate + D-Erythrose 4-phosphate (R01829, EC 4.1.2.13). Catalysed by fructose-bisphosphate aldolase, class II: fba.
9) From the product of step 7: D-Erythrose 4-phosphate + D-Fructose 6-phosphate => Sedoheptulose 7-phosphate + D-Glyceraldehyde 3-phosphate. Reaction R08575.
10) From the product of step 8: Sedoheptulose 1,7-bisphosphate => Sedoheptulose 7-phosphate. Reaction R01845.
11) Sedoheptulose 7-phosphate + D-Glyceraldehyde 3-phosphate <=> D-Ribose 5-phosphate + D-Xylulose 5-phosphate (R01641, EC 2.2.1.1). Catalysed by transketolase: tkt.
12) D-Ribose 5-phosphate <=> D-Ribulose 5-phosphate (R01056, EC 5.3.1.6). Catalysed by ribose 5-phosphate isomerase A: rpiA (R50072_33200).
13) From the product of step 11: D-Xylulose 5-phosphate => D-Ribulose 5-phosphate. D-Ribulose 5-phosphate <=> D-Xylulose 5-phosphate (R01529, EC 5.1.3.1). Catalysed by ribulose-phosphate 3-epimerase: rpe (R50072_31300).
14) D-Ribulose 5-phosphate => D-Ribulose 1,5-bisphosphate. Reaction R01523.

## Further reactions
- Oxaloacetate => Phosphoenolpyruvate. ATP + Oxaloacetate <=> ADP + Phosphoenolpyruvate + CO2 (R00341, EC 4.1.1.49). Catalysed by phosphoenolpyruvate carboxykinase (ATP): R50072_38260.

## Modules complete in this genome
- CAM (Crassulacean acid metabolism), dark (M00168)
